Organism: Desulfosporosinus orientis DSM 765. Proteins placed by automatic annotation (unreviewed entries).

Member: glycerol-3-phosphate dehydrogenase [NAD(P)(+)] (EC 1.1.1.94); glycerol-3-phosphate dehydrogenase (NAD(+)) (EC 1.1.1.8). Genes: gpsA (Desor_1164, G7WCS5)
  sn-glycerol 3-phosphate + NAD(+) = dihydroxyacetone phosphate + NADH + H(+) [RHEA:11092]
  sn-glycerol 3-phosphate + NADP(+) = dihydroxyacetone phosphate + NADPH + H(+) [RHEA:11096]

Pathway: glycerophospholipid metabolism (membrane lipid metabolism) in Desulfosporosinus orientis DSM 765.
